MapMan bin: Lipid metabolism > phytosterol biosynthesis > phytosterol esterification > acyl-CoA:cholesterol acyltransferase
Species: Carica papaya
Database: MapMan bin assignment (PLAZA 5.0)
Identifier: 5.5.4.2
Parent bin: Lipid metabolism > phytosterol biosynthesis > phytosterol esterification

Genes assigned to this bin (4):
Cpa.g.sc12.226, Cpa.g.sc12.227, Cpa.g.sc197.28, Cpa.g.sc75.116
